Hexose metabolism in Thermotoga petrophila RKU-1

Class: Carbohydrate metabolism. Proteins placed by automatic annotation (unreviewed entries).

Member: aldose 1-epimerase (EC 5.1.3.3). Genes: Tpet_0630 (A5IKC7)
  alpha-D-glucose = beta-D-glucose [RHEA:10264]
